Pathway: Carbon fixation pathways in prokaryotes - Tsuneonella flava
KEGG pathway tfv00720
Organism: Tsuneonella flava (Prokaryotes > Bacteria > Alphaproteobacteria > Tsuneonella)
Projected from a reference pathway through KEGG orthologs, so not all of it need apply to this organism.
Class: Metabolism > Energy metabolism

## Reductive citrate cycle (Arnon-Buchanan cycle) (module M00173, partly present)
(1) Acetyl-CoA => Pyruvate. 2 Reduced ferredoxin + Acetyl-CoA + CO2 + 2 H+ <=> 2 Oxidized ferredoxin + Pyruvate + CoA (R01196, EC 1.2.7.11). Catalysed by 2-oxoglutarate/2-oxoacid ferredoxin oxidoreductase subunit alpha: IDJ81_12285; 2-oxoglutarate/2-oxoacid ferredoxin oxidoreductase subunit beta: IDJ81_12280.
(2) Pyruvate => Phosphoenolpyruvate. ATP + Pyruvate + Orthophosphate <=> AMP + Phosphoenolpyruvate + Diphosphate (R00206, EC 2.7.9.1). Catalysed by pyruvate, orthophosphate dikinase: IDJ81_11595.
(3) Phosphoenolpyruvate => Oxaloacetate. Orthophosphate + Oxaloacetate <=> H2O + Phosphoenolpyruvate + CO2 (R00345, EC 4.1.1.31). Catalysed by phosphoenolpyruvate carboxylase: IDJ81_14255.
(4) Oxaloacetate => (S)-Malate. (S)-Malate + NAD+ <=> Oxaloacetate + NADH + H+ (R00342, EC 1.1.1.37). Catalysed by malate dehydrogenase: mdh (IDJ81_13125).
(5) (S)-Malate <=> Fumarate. (S)-Malate <=> Fumarate + H2O (R01082, EC 4.2.1.2). Catalysed by fumarate hydratase, class I: IDJ81_02810; fumarate hydratase, class II: fumC (IDJ81_10440).
(6) Fumarate <=> Succinate. Quinone + Succinate <=> Hydroquinone + Fumarate (R02164, EC 1.3.5.1). Catalysed by succinate dehydrogenase flavoprotein subunit: IDJ81_12360; succinate dehydrogenase iron-sulfur subunit: IDJ81_11415; succinate dehydrogenase cytochrome b subunit: sdhC (IDJ81_12370); succinate dehydrogenase membrane anchor subunit: sdhD (IDJ81_12365).
(7) Succinate => Succinyl-CoA. ATP + Succinate + CoA <=> ADP + Orthophosphate + Succinyl-CoA (R00405, EC 6.2.1.5). Catalysed by succinyl-CoA synthetase alpha subunit: sucD (IDJ81_13130); succinyl-CoA synthetase beta subunit: sucC (IDJ81_03760).
(8) Succinyl-CoA => 2-Oxoglutarate. 2 Reduced ferredoxin + Succinyl-CoA + CO2 + 2 H+ <=> 2 Oxidized ferredoxin + 2-Oxoglutarate + CoA (R01197, EC 1.2.7.11, 1.2.7.3). Catalysed by 2-oxoglutarate/2-oxoacid ferredoxin oxidoreductase subunit alpha: IDJ81_12285; 2-oxoglutarate/2-oxoacid ferredoxin oxidoreductase subunit beta: IDJ81_12280.
(9) 2-Oxoglutarate => Isocitrate. Isocitrate + NADP+ <=> 2-Oxoglutarate + CO2 + NADPH + H+ (R00267, EC 1.1.1.42). Catalysed by isocitrate dehydrogenase: IDJ81_10000.
(10) Isocitrate => cis-Aconitate. Isocitrate <=> cis-Aconitate + H2O (R01900, EC 4.2.1.3). Catalysed by aconitate hydratase A / 2-methylisocitrate dehydratase: acnA (IDJ81_15165).
(11) cis-Aconitate => Citrate. Citrate <=> cis-Aconitate + H2O (R01325, EC 4.2.1.3). Catalysed by aconitate hydratase A / 2-methylisocitrate dehydratase: acnA.
(12) Citrate => (3S)-Citryl-CoA. Reaction R01322. No gene is listed for this step.
(13) (3S)-Citryl-CoA => Oxaloacetate + Acetyl-CoA. Reaction R00354. No gene is listed for this step.

## 3-Hydroxypropionate bi-cycle (module M00376, partly present)
(1) Acetyl-CoA => Malonyl-CoA. ATP + Acetyl-CoA + HCO3- <=> ADP + Orthophosphate + Malonyl-CoA (R00742, EC 6.4.1.2). Catalysed by acetyl-CoA carboxylase, biotin carboxylase subunit: accC (IDJ81_05325); acetyl-CoA carboxylase carboxyl transferase subunit alpha: IDJ81_12540; acetyl-CoA carboxylase carboxyl transferase subunit beta: IDJ81_10080; acetyl-CoA carboxylase biotin carboxyl carrier protein: IDJ81_05330.
(2) Malonyl-CoA => 3-Oxopropanoate. Reaction R00740. No gene is listed for this step.
(3) 3-Oxopropanoate => 3-Hydroxypropanoate. Reaction R09289. No gene is listed for this step.
(4) 3-Hydroxypropanoate => 3-Hydroxypropionyl-CoA. Reaction R09286. No gene is listed for this step.
(5) 3-Hydroxypropionyl-CoA => Propenoyl-CoA. Reaction R03045. No gene is listed for this step.
(6) Propenoyl-CoA => Propanoyl-CoA. Reaction R00919. No gene is listed for this step.
(7) Propanoyl-CoA => (S)-Methylmalonyl-CoA. Reaction R01859. No gene is listed for this step.
(8) (S)-Methylmalonyl-CoA => (R)-Methylmalonyl-CoA. (R)-Methylmalonyl-CoA <=> (S)-Methylmalonyl-CoA (R02765, EC 5.1.99.1). Catalysed by methylmalonyl-CoA/ethylmalonyl-CoA epimerase: mce (IDJ81_12610).
(9) (R)-Methylmalonyl-CoA <=> Succinyl-CoA (R00833, EC 5.4.99.2). Catalysed by methylmalonyl-CoA mutase: scpA (IDJ81_12605).
(10) Succinyl-CoA => Succinate. Reaction R00406. No gene is listed for this step.
(11) Succinate <=> Fumarate. Reaction R02164 (IDJ81_12360, IDJ81_11415, sdhC, sdhD), as in step 6 of module M00173.
(12) Fumarate <=> (S)-Malate. Reaction R01082 (IDJ81_02810, fumC), as in step 5 of module M00173.
(13) (S)-Malate => L-Malyl-CoA. Reaction R00406. No gene is listed for this step.
(14) L-Malyl-CoA <=> Acetyl-CoA + Glyoxylate (R00473, EC 4.1.3.24). Catalysed by malyl-CoA/(S)-citramalyl-CoA lyase: IDJ81_06845.
(15) From the product of step 6: Propanoyl-CoA => L-erythro-3-Methylmalyl-CoA. Propanoyl-CoA + Glyoxylate <=> L-erythro-3-Methylmalyl-CoA (R00934, EC 4.1.3.24). Catalysed by malyl-CoA/(S)-citramalyl-CoA lyase: IDJ81_06845.
(16) L-erythro-3-Methylmalyl-CoA => 2-Methylfumaryl-CoA. Reaction R05076. No gene is listed for this step.
(17) 2-Methylfumaryl-CoA <=> 3-Methylfumaryl-CoA (R09283, EC 5.4.1.3). Catalysed by 2-methylfumaryl-CoA isomerase: IDJ81_09105.
(18) 3-Methylfumaryl-CoA => (3S)-Citramalyl-CoA. 3-Methylfumaryl-CoA + H2O <=> (3S)-Citramalyl-CoA (R09282, EC 4.2.1.153). Catalysed by 3-methylfumaryl-CoA hydratase: IDJ81_01935.
(19) (3S)-Citramalyl-CoA <=> Acetyl-CoA + Pyruvate (R00237, EC 4.1.3.25). Catalysed by malyl-CoA/(S)-citramalyl-CoA lyase: IDJ81_06845.

## Further reactions
  Acetoacetyl-CoA => Acetyl-CoA. 2 Acetyl-CoA <=> CoA + Acetoacetyl-CoA (R00238, EC 2.3.1.9). Catalysed by acetyl-CoA C-acetyltransferase: IDJ81_00200, IDJ81_01930, IDJ81_04360, IDJ81_04400, IDJ81_04430, IDJ81_11365, IDJ81_14595, IDJ81_14605.
  10-Formyltetrahydrofolate => 5,10-Methenyltetrahydrofolate. 5,10-Methenyltetrahydrofolate + H2O <=> 10-Formyltetrahydrofolate + H+ (R01655, EC 3.5.4.9). Catalysed by methylenetetrahydrofolate dehydrogenase (NADP+) / methenyltetrahydrofolate cyclohydrolase: folD (IDJ81_06195).
  5,10-Methenyltetrahydrofolate => 5,10-Methylenetetrahydrofolate. 5,10-Methylenetetrahydrofolate + NADP+ <=> 5,10-Methenyltetrahydrofolate + NADPH (R01220, EC 1.5.1.5). Catalysed by methylenetetrahydrofolate dehydrogenase (NADP+) / methenyltetrahydrofolate cyclohydrolase: folD.
  5,10-Methylenetetrahydrofolate => 5-Methyltetrahydrofolate. 5-Methyltetrahydrofolate + NAD+ <=> 5,10-Methylenetetrahydrofolate + NADH + H+ (R07168, EC 1.5.1.54). Catalysed by methylenetetrahydrofolate reductase (NADH): metF (IDJ81_07280).
  Acetate => Acetyl-CoA. ATP + Acetate + CoA <=> AMP + Diphosphate + Acetyl-CoA (R00235, EC 6.2.1.1). Catalysed by acetyl-CoA synthetase: acs (IDJ81_03565).
